MapMan bin: Lipid metabolism > phytosterol biosynthesis > plant sterol pathway > sterol C-24 methyltransferase
Species: Saccharum spontaneum
Database: MapMan bin assignment (PLAZA 5.0)
Identifier: 5.5.1.1
Parent bin: Lipid metabolism > phytosterol biosynthesis > plant sterol pathway

Genes assigned to this bin (6):
Sspon.01G0002050-1A, Sspon.01G0002050-2B, Sspon.01G0002050-3C, Sspon.01G0002050-4D, Sspon.07G0001360-2B, Sspon.01G0030790-2B
